A KEGG organism pathway
Organism: Salvelinus namaycush (lake trout) (Eukaryotes > Animals > Fishes > other Teleostei)
Genes are placed on KEGG's reference pathway by orthology. The organism may not use every step.

[Interactions and regulation (reference wiring, genes placed by orthology)]
  vamp3/120026776 [VAMP2]/120057219 [VAMP2] activates stx3a group (stx3a, stx2b, 120044336 [STX1A], 120043990 [STX1B_2_3], 120062296 [STX1B_2_3]).
  sec22bb group (sec22bb, 120020568 [SEC22], 120051813 [SEC22], 120055763 [SEC22]) activates the complex of 120056859 [SEC20] + use1 + 120064101 [STX18]/120065391 [STX18].

[Genes]
  120044336: syntaxin-1A-like [K04560]
  stx3a (120034722): syntaxin-3 [K08486]
  120043990: syntaxin-1B-like [K08486]
  stx2b (120054496): syntaxin-2 [K08486]
  120062296: syntaxin-3-like isoform X1 [K08486]
  120019687: syntaxin-7-like [K08488]
  120024211: syntaxin-7-like [K08488]
  120021380: syntaxin-5-like [K08490]
  120064101: syntaxin-18-like [K08492]
  120065391: syntaxin-18-like isoform X1 [K08492]
  120028233: Golgi SNAP receptor complex member 1-like isoform X1 [K08495]
  120056859: vesicle transport protein SEC20-like [K08497]
  use1 (120055082): unconventional SNARE in the endoplasmic reticulum protein 1 [K08507]
  snap29 (120063020): synaptosomal-associated protein 29 [K08509]
  vamp7 (120035864): vesicle-associated membrane protein 7 [K08515]
  120020568: vesicle-trafficking protein SEC22b-B-like [K08517]
  120051813: vesicle-trafficking protein SEC22b-B-like [K08517]
  sec22bb (120054814): vesicle-trafficking protein SEC22b-B [K08517]
  120055763: vesicle-trafficking protein SEC22b-B-like [K08517]
  120026776: vesicle-associated membrane protein 2-like [K13504]
  120057219: vesicle-associated membrane protein 2 [K13504]
  vamp3 (120065147): vesicle-associated membrane protein 3 isoform X1 [K13505]

The pathway described above: SNARE interactions in vesicular transport - Salvelinus namaycush (lake trout)
KEGG pathway snh04130
Class: Genetic Information Processing > Folding, sorting and degradation
